Organism: Hordeum vulgare
Source: MapMan bin assignment (PLAZA 5.0)

Genes assigned to this bin (1):
- Horvu_MOREX_6H01G504100

MapMan bin: Cell cycle organisation > cell cycle control > cyclin-dependent regulation > cyclin activities > cyclin (CYCL)
Identifier: 13.1.1.1.8
Parent bin: Cell cycle organisation > cell cycle control > cyclin-dependent regulation > cyclin activities
